A KEGG organism pathway
Organism: Saccharothrix sp. 6-C (Prokaryotes > Bacteria > Actinomycetota > Saccharothrix)
Projected from a reference pathway through KEGG orthologs, so not all of it need apply to this organism.
Only part of this genome's gene assignments is listed here.

## Reaction sequence 1 (genes listed for only part of it)
1) D-Glucose 1-phosphate => dTDP-glucose. dTTP + D-Glucose 1-phosphate <=> Diphosphate + dTDP-glucose (R02328, EC 2.7.7.24). Catalysed by glucose-1-phosphate thymidylyltransferase: rfbA (IOD16_34050).
2) dTDP-glucose => dTDP-4-oxo-6-deoxy-D-glucose. dTDP-glucose <=> dTDP-4-oxo-6-deoxy-D-glucose + H2O (R06513, EC 4.2.1.46). Catalysed by dTDP-glucose 4,6-dehydratase: rfbB (IOD16_32260).
3) dTDP-4-oxo-6-deoxy-D-glucose => dTDP-4-dehydro-beta-L-rhamnose. Reaction R06514.
4) dTDP-4-dehydro-beta-L-rhamnose => dTDP-L-rhamnose. dTDP-L-rhamnose + NADP+ <=> dTDP-4-dehydro-beta-L-rhamnose + NADPH + H+ (R02777, EC 1.1.1.133). Catalysed by dTDP-4-dehydrorhamnose reductase: rfbD (IOD16_32255).

## Further reactions
  D-Glucose 6-phosphate <=> 1D-myo-Inositol 3-phosphate (R07324, EC 5.5.1.4). Catalysed by myo-inositol-1-phosphate synthase: IOD16_13860.

Name of this pathway: Streptomycin biosynthesis - Saccharothrix sp. 6-C
KEGG pathway sacx00521
Class: Metabolism > Biosynthesis of other secondary metabolites

Streptomycin is an aminocyclitol-aminoglycoside antibiotic produced by Streptomyces griseus. Streptomycin consists of aminocyclitol (streptidine), 6-deoxyhexose (streptose), and N-methyl-L-glucosamine moieties, which are formed by independent biosynthetic pathways. All of the moieties are derived from D-glucose. The streptidine moiety is synthesized via myo-inositol, which is then oxidized at C-1 and transaminated to give scyllo-inosamine. After phosphorylation, the compound is transamidinated by arginine. The same procedure is repeated at the C-3 position. The streptose moiety is made from D-glucose via a dTDP-glucose pathway. The exact biosynthetic route for the N-methyl-L-glucosamine moiety is unknown, though the biosynthetic gene cluster have been proposed.
